L-methionine biosynthesis via de novo pathway in Coemansia reversa NRRL 1564

Class: Amino-acid biosynthesis. Proteins placed by automatic annotation (unreviewed entries).

Sub-pathway: L-homoserine from L-aspartate
Step 2 of 3: aspartate-semialdehyde dehydrogenase (EC 1.2.1.11). Genes: COEREDRAFT_41190 (A0A2G5BEB2)
  L-aspartate 4-semialdehyde + phosphate + NADP(+) = 4-phospho-L-aspartate + NADPH + H(+) [RHEA:24284]
Step 3 of 3: homoserine dehydrogenase (EC 1.1.1.3). Genes: COEREDRAFT_92171 (A0A2G5BDL9)
  L-homoserine + NADP(+) = L-aspartate 4-semialdehyde + NADPH + H(+) [RHEA:15761]

Sub-pathway: L-methionine from L-homocysteine (MetH route)
Step 1 of 1: methionine synthase (EC 2.1.1.13). Genes: COEREDRAFT_8021 (A0A2G5BCZ3)
  (6S)-5-methyl-5,6,7,8-tetrahydrofolate + L-homocysteine = (6S)-5,6,7,8-tetrahydrofolate + L-methionine [RHEA:11172]

Not placed at a step:
Other members. Genes: COEREDRAFT_81082 (A0A2G5BCK8)
